Pentose phosphate pathway in Stercorarius parasiticus

Class: Carbohydrate degradation. Proteins placed by automatic annotation (unreviewed entries).

Sub-pathway: D-glyceraldehyde 3-phosphate and beta-D-fructose 6-phosphate from D-ribose 5-phosphate and D-xylulose 5-phosphate (non-oxidative stage)
Step 2 of 3: transaldolase (EC 2.2.1.2). Genes: Taldo1 (STEPAR_R07881, A0A7K9FY07)
  D-sedoheptulose 7-phosphate + D-glyceraldehyde 3-phosphate = D-erythrose 4-phosphate + beta-D-fructose 6-phosphate [RHEA:17053]

Sub-pathway: D-ribulose 5-phosphate from D-glucose 6-phosphate (oxidative stage)
Step 2 of 3: 6-phosphogluconolactonase (EC 3.1.1.31). Genes: Pgls_0 (STEPAR_R08503, A0A7K9FZH6)
  6-phospho-D-glucono-1,5-lactone + H2O = 6-phospho-D-gluconate + H(+) [RHEA:12556]
Step 2 of 3: 6-phosphogluconolactonase (EC 3.1.1.31); glucose-6-phosphate dehydrogenase (NADP(+)) (EC 1.1.1.49); glucose-6-phosphate dehydrogenase [NAD(P)(+)] (EC 1.1.1.363); glucose 1-dehydrogenase [NAD(P)(+)] (EC 1.1.1.47). Genes: H6pd (STEPAR_R03260, A0A7K9FC48)
  6-phospho-D-glucono-1,5-lactone + H2O = 6-phospho-D-gluconate + H(+) [RHEA:12556]
  D-glucose 6-phosphate + NADP(+) = 6-phospho-D-glucono-1,5-lactone + NADPH + H(+) [RHEA:15841]
  D-glucose 6-phosphate + NAD(+) = 6-phospho-D-glucono-1,5-lactone + NADH + H(+) [RHEA:38215]
  2-deoxy-D-glucose 6-phosphate + NAD(+) = 2-deoxy-6-phospho-D-glucono-1,5-lactone + NADH + H(+) [RHEA:62064]
  D-glucose + NAD(+) = D-glucono-1,5-lactone + NADH + H(+) [RHEA:14293]
  2-deoxy-D-glucose 6-phosphate + NADP(+) = 2-deoxy-6-phospho-D-glucono-1,5-lactone + NADPH + H(+) [RHEA:62068]
  D-glucose + NADP(+) = D-glucono-1,5-lactone + NADPH + H(+) [RHEA:14405]
  D-glucose 6-sulfate + NADP(+) = 6-sulfo-D-glucono-1,5-lactone + NADPH + H(+) [RHEA:62080]
  D-galactose 6-phosphate + NAD(+) = 6-phospho-D-galactono-1,5-lactone + NADH + H(+) [RHEA:62076]
  D-galactose 6-phosphate + NADP(+) = 6-phospho-D-galactono-1,5-lactone + NADPH + H(+) [RHEA:62072]
  D-glucosamine 6-phosphate + NADP(+) = 2-amino-2-deoxy-6-phospho-D-glucono-1,5-lactone + NADPH + 2 H(+) [RHEA:62088]
Step 3 of 3: phosphogluconate dehydrogenase (NADP(+)-dependent, decarboxylating) (EC 1.1.1.44). Genes: Pgd (STEPAR_R03878, A0A7K9F889)
  6-phospho-D-gluconate + NADP(+) = D-ribulose 5-phosphate + CO2 + NADPH [RHEA:10116]
